Organism: Botrytis hyacinthi. Proteins placed by automatic annotation (unreviewed entries).

Member: glutamate synthase (NADH) (EC 1.4.1.14). Genes: BHYA_0003g01320 (A0A4Z1H1W5)
  2 L-glutamate + NAD(+) = L-glutamine + 2-oxoglutarate + NADH + H(+) [RHEA:13753]

Pathway: nitrogen metabolism (energy metabolism) in Botrytis hyacinthi.
